Splicing factor NOVA regulated synaptic proteins
Organism: Canis familiaris. WikiPathways WP4148.
This pathway was inferred from Mus musculus pathway WP1983 (rev 89961)] with a 85.0% conversion rate.
Classified as: cadherin mediated signaling pathway

Synaptic Communication influenced by NOVA-splicing regulation.

Proteins on this pathway have targeted assays available via the CPTAC Assay Portal.

Interactions (the order is not curated; it follows the arrows of the diagram):
1. GABBR2 -> PLCB4
2. PLCB4 -> PRKCZ
3. PRKCZ -> CAV2
4. PRKCZ -> MAPK9
5. MAPK9 -> DAB1:APLP2 complex
6. AGRN -> nAChRa4
7. AGRN -> nAChRa2
8. GABBR2 -> KCNJ6
9. PLCB4 -| PIP2
10. PRKCZ -| KCNJ6
11. PIP2 -> KCNJ6
12. Syntaxin1:CASK:STXBP2 complex -| KCNMA1
13. NCDN -| CAMK2G
14. CAMK2G -> KCNJ6
15. SNW1 -> CDH2:a-catenin complex
16. CDH2:a-catenin complex -> GRIK2:CASK complex
17. CDH2:a-catenin complex -> 2xLAR complex
18. GRIK2:CASK complex -| CAMK2G
19. RAP1GAP -| TERF2IP
20. MAPK4 -> MAPK9
21. PIP2 -> KCNQ2:ANK3 complex

Also drawn, without a connecting line: GlyRa2:GPHN complex; EphrinA5R:EFNA5 complex; GABRG2:GPHN complex; CADM1:EPB41L3:CASK complex; ATP2B1:CSN3:EPB41 complex; EPB41L1:CADM3 complex; CHL1:ANK3 complex; EPB41L2:EPB41 complex; CAV2:CASK:EPB41 complex; GRIN1:DAB1:Integrin a2 complex; STX2; GRIK2; CLSTN1 (LOC479600); GRIN2B; KCNMA1; MAP4; CLASP1; NTNG1; NEO1

Genes and proteins (42): CAV2, EPB41L2, MAPK4, CDH2, SNW1, MAP4, AGRN, LOC479600, KCNJ6, CLASP1, KCNMA1, CASK, NCDN, GABRG2, MAPK9, ATP2B1, PLCB4, RAP1GAP, STX2, CAMK2G, CADM1, NEO1, GPHN, CSN3, DAB1, APLP2, KCNQ2, STXBP2, EPB41, EPB41L3, CHL1, NTNG1, TERF2IP, EFNA5, GRIN2B, GRIN1, ANK3, GRIK2, PRKCZ, GABBR2, EPB41L1, CADM3

Metabolites: PIP2

Diagram labels: PIP2; Legend; validated target; clip predicted target; validated target - predicted by bioinformatics; validated target - predicted by splicing microarray; validated target - predicted by clip; Pre-synaptic neuron; Post-synaptic neuron
Notes on components:
- CAV2: Validated target - predicted by splicing microarray
- EPB41L2: Validated target - predicted by splicing microarray
- MAPK4: Validated target - predicted by splicing microarray
- LAR: Validated target - predicted by splicing microarray
- SNW1: Validated target - predicted by splicing microarray
- MAP4: Validated target - predicted by bioinformatics
- AGRN: Validated target - predicted by splicing microarray
- CLSTN1 (LOC479600): Validated target - predicted by splicing microarray
- EphrinA5R: Validated target - predicted by splicing microarray
- KCNJ6: CLIP predicted target
- CLASP1: Validated target - predicted by splicing microarray
- KCNMA1: Validated target - predicted by splicing microarray
- CASK: Validated target - predicted by splicing microarray
- NCDN: Validated target - predicted by splicing microarray
- GlyRa2: Validated target
- GABRG2: Validated target
- MAPK9: Validated target - predicted by CLIP
- ATP2B1: Validated target - predicted by splicing microarray
- PLCB4: Validated target - predicted by splicing microarray
- RAP1GAP: Validated target - predicted by splicing microarray
- STX2: Validated target - predicted by splicing microarray
- CAMK2G: Validated target - predicted by splicing microarray
- a-catenin: Validated target - predicted by splicing microarray
- CADM1: Validated target - predicted by splicing microarray
- NEO1: Validated target - predicted by CLIP
- nAChRa2: CLIP predicted target
- GPHN: Validated target - predicted by splicing microarray
- CSN3: Validated target - predicted by splicing microarray
- DAB1: Validated target - predicted by bioinformatics
- APLP2: Validated target - predicted by splicing microarray
- KCNQ2: Validated target - predicted by splicing microarray
- STXBP2: Validated target - predicted by splicing microarray
- EPB41: Validated target - predicted by splicing microarray
- EPB41L3: Validated target - predicted by splicing microarray
- CHL1: Validated target - predicted by splicing microarray
- NTNG1: Validated target - predicted by splicing microarray
- EFNA5: Validated target - predicted by splicing microarray
- GRIN2B: CLIP predicted target
- GRIN1: Validated target - predicted by splicing microarray
- ANK3: Validated target - predicted by splicing microarray
- GRIK2: Validated target - predicted by splicing microarray
- PRKCZ: CLIP predicted target
- GABBR2: CLIP predicted target
- nAChRa4: CLIP predicted target
- EPB41L1: Validated target - predicted by bioinformatics
- CADM3: Validated target - predicted by bioinformatics
- Integrin a2: Validated target - predicted by bioinformatics
References:
- J. Ule et al. (2006) An RNA map predicting Nova-dependent splicing regulation. Nature. PMID 17065982
- Ule J et al. (2005) Nova regulates brain-specific splicing to shape the synapse. Nat Genet. PMID 16041372